Pathway: Terpenoid backbone biosynthesis - Daphnia carinata
KEGG pathway dcar00900
Organism: Daphnia carinata (Eukaryotes > Animals > other Arthropods > Crustaceans)
Derived from the reference map by orthology, which does not show that the pathway is active here.
Only part of this genome's gene assignments is listed here.
Class: Metabolism > Metabolism of terpenoids and polyketides

[Reactions]
* Dimethylallyl diphosphate + Isopentenyl diphosphate => Geranyl diphosphate. Dimethylallyl diphosphate + Isopentenyl diphosphate <=> Diphosphate + Geranyl diphosphate (R01658, EC 2.5.1.1). Catalysed by geranylgeranyl diphosphate synthase, type III: qm (130700463).
* Geranyl diphosphate + Isopentenyl diphosphate => trans,trans-Farnesyl diphosphate. Geranyl diphosphate + Isopentenyl diphosphate <=> Diphosphate + trans,trans-Farnesyl diphosphate (R02003, EC 2.5.1.10). Catalysed by geranylgeranyl diphosphate synthase, type III: qm.
* trans,trans-Farnesyl diphosphate + Isopentenyl diphosphate => Geranylgeranyl diphosphate. trans,trans-Farnesyl diphosphate + Isopentenyl diphosphate <=> Diphosphate + Geranylgeranyl diphosphate (R02061, EC 2.5.1.29). Catalysed by geranylgeranyl diphosphate synthase, type III: qm.
